# Butanoate metabolism - Paenibacillus tundrae
KEGG pathway ptun00650
Organism: Paenibacillus tundrae (Prokaryotes > Bacteria > Bacilli > Paenibacillus)
Projected from a reference pathway through KEGG orthologs, so not all of it need apply to this organism.
Only part of this genome's gene assignments is listed here.
Class: Metabolism > Carbohydrate metabolism

Reactions:
Succinate <=> Fumarate. Quinone + Succinate <=> Hydroquinone + Fumarate (R02164, EC 1.3.5.1). Catalysed by succinate dehydrogenase flavoprotein subunit: sdhA (V6W81_23615); succinate dehydrogenase iron-sulfur subunit: sdhB (V6W81_23610); succinate dehydrogenase cytochrome b subunit: V6W81_23620.
Pyruvate => Acetyl-CoA. Acetyl-CoA + Formate <=> CoA + Pyruvate (R00212, EC 2.3.1.54). Catalysed by formate C-acetyltransferase: pflB (V6W81_19255).
Pyruvate => (S)-2-Acetolactate. (S)-2-Acetolactate + CO2 <=> 2 Pyruvate (R00226, EC 2.2.1.6). Catalysed by acetolactate synthase I/III small subunit: ilvN (V6W81_08445).
Butanal => Butanoyl-CoA. Butanal + CoA + NAD+ <=> Butanoyl-CoA + NADH + H+ (R01172, EC 1.2.1.10). Catalysed by acetaldehyde dehydrogenase / alcohol dehydrogenase: adhE (V6W81_19260).
Crotonoyl-CoA => Butanoyl-CoA. Butanoyl-CoA + NAD+ <=> Crotonoyl-CoA + NADH + H+ (R01171, EC 1.3.1.44). Catalysed by enoyl-[acyl-carrier protein] reductase / trans-2-enoyl-CoA reductase (NAD+): fabV (V6W81_22160).
